Gluconeogenesis in Arthrobacter subterraneus

Class: Carbohydrate biosynthesis. Proteins placed by automatic annotation (unreviewed entries).

Member: phosphoenolpyruvate carboxykinase (GTP) (EC 4.1.1.32). Genes: pckG (SAMN04488693_11142, A0A1G8KJK7)
  oxaloacetate + GTP = phosphoenolpyruvate + GDP + CO2 [RHEA:10388]
Member: fructose-bisphosphatase (EC 3.1.3.11). Genes: SAMN04488693_108101 (A0A1G8JA21)
  beta-D-fructose 1,6-bisphosphate + H2O = beta-D-fructose 6-phosphate + phosphate [RHEA:11064]
Member: triose-phosphate isomerase (EC 5.3.1.1). Genes: tpiA (SAMN04488693_102125, A0A1G8EHT4)
  D-glyceraldehyde 3-phosphate = dihydroxyacetone phosphate [RHEA:18585]
